Organism: Bifidobacterium bohemicum DSM 22767. Proteins placed by automatic annotation (unreviewed entries).

Member: UDP-glucose 4-epimerase (EC 5.1.3.2). Genes: BBOH_0444 (A0A086ZKB9)
  UDP-alpha-D-glucose = UDP-alpha-D-galactose [RHEA:22168]
Other members. Genes: BBOH_0586 (A0A086ZGY4)

Pathway: galactose metabolism (carbohydrate metabolism) in Bifidobacterium bohemicum DSM 22767.
